DTTP biosynthesis in Caloramator mitchellensis

Class: Pyrimidine metabolism. Proteins placed by automatic annotation (unreviewed entries).

Member: thymidylate synthase (FAD) (EC 2.1.1.148). Genes: thyX (ABG79_01818, A0A0R3K0J3)
  dUMP + (6R)-5,10-methylene-5,6,7,8-tetrahydrofolate + NADPH + H(+) = dTMP + (6S)-5,6,7,8-tetrahydrofolate + NADP(+) [RHEA:29043]
